Organism: Vigna angularis

Inferred computationally, by protein orthology, from the curated rice pathway; names of forms and residue numbers follow that pathway's proteins.

Steps in order, forming a cycle whose starting point here is arbitrary:

(1) oxaloacetate + acetyl-CoA + H2O => citrate + CoA-SH
Equation: OA + Ac-CoA + H2O → CIT + CoA-SH
Compartment: mitochondrial matrix
Catalysed by: LOC108334387, obsolete citrate (Si)-synthase activity (EC 2.3.3.1)
Where:
  OA = oxaloacetate(2-)
  Ac-CoA = acetyl-CoA(4-)
  CIT = citrate(3-)
  CoA-SH = coenzyme A(4-)
Follows, from another pathway: pyruvate + CoA-SH + NAD+ => acetyl-CoA + CO2 + NADH + H+
Leads to: step 2

(2) citrate <=> isocitrate
Equation: CIT → ISCIT
Compartment: mitochondrial matrix
Catalysed by: LR48_Vigan499s005200, aconitate hydratase activity (EC 4.2.1.3)
Where:
  ISCIT = D-threo-isocitrate(3-)
Leads to: step 3

(3) isocitrate + NAD+ => 2-oxoglutarate + CO2 + NADH + H+
Equation: ISCIT + NAD+ → 2OG + CO2 + NADH + H+
Compartment: mitochondrial matrix
Catalysed by: IDH (NAD) complex, isocitrate dehydrogenase (NAD+) activity (EC 1.1.1.41)
Where:
  2OG = 2-oxoglutarate(2-)
  IDH (NAD) complex = complex of Homologues of IDH (NAD) r2 (LOC_OS04G40310.1, LOC108326454
  Homologues of IDH (NAD) r2 (LOC_OS04G40310.1 = any of LOC108322751, LR48_Vigan01g170800, LR48_Vigan06g054800, LR48_Vigan06g054700
Leads to: step 4

(4) 2-oxoglutarate + coA-SH + NAD+ => succinyl-CoA + CO2 + NADH + H+
Equation: 2OG + CoA-SH + NAD+ → SUCC-CoA + CO2 + NADH + H+
Compartment: mitochondrial matrix
Catalysed by: OGDH complex, obsolete oxoglutarate dehydrogenase (NAD+) activity (EC 1.2.1.105)
Where:
  SUCC-CoA = succinyl-CoA(5-)
  OGDH complex = complex of Homologues of 2-oxoglutarate dehydrogenase E1 component putative 2, Ghost homologue of 2-oxoglutarate dehydrogenase E2 component putative, LPDE3-1 (LOC_OS01G22520.1) (LOC108343408)
  Homologues of 2-oxoglutarate dehydrogenase E1 component putative 2 = any of LR48_Vigan02g266300, LOC108338056
Leads to: step 5

(5) succinyl-CoA + ADP + orthophosphate => succinate + ATP + CoA-SH
Equation: SUCC-CoA + ADP + Pi → SUCCA + ATP + CoA-SH
Compartment: mitochondrial matrix
Catalysed by: SCS dimer, succinate-CoA ligase (ADP-forming) activity (EC 6.2.1.5)
Where:
  SUCCA = succinate(2-)
  SCS dimer = complex of LOC108343805, LOC108326572
Leads to: step 6

(6) succinate + ubiquinone => fumarate + ubiquinol
Equation: SUCCA [mitochondrial matrix] + CoQ [mitochondrial inner membrane] → FUMA [mitochondrial matrix] + QH2 [mitochondrial inner membrane]
Catalysed by: SDH complex [mitochondrial inner membrane], succinate dehydrogenase (quinone) activity (EC 1.3.5.1)
Where:
  CoQ = coenzyme Q10
  FUMA = fumarate(2-)
  QH2 = ubiquinol
  SDH complex = complex of Homologues of SDH1 (LOC_OS07G04240.1), LR48_Vigan05g034700, Ghost homologue of SDH3 subunits, Ghost homologue of SDH4 (LOC_Os01g70980)
  Homologues of SDH1 (LOC_OS07G04240.1) = any of LR48_Vigan06g044700, LR48_Vigan01g185800
Leads to: step 7

(7) fumarate + H2O <=> malate
Equation: FUMA + H2O → MAL
Compartment: mitochondrial matrix
Catalysed by: Homologues of FUM1 (LOC_Os03g21950.1), fumarate hydratase activity (EC 4.2.1.2)
Where:
  MAL = (S)-malate(2-)
  Homologues of FUM1 (LOC_Os03g21950.1) = any of LOC108326512, LR48_Vigan02g103500
Leads to: step 8, step 9

(8) malate + NAD+ <=> oxaloacetate + NADH + H+
Equation: MAL + NAD+ → OA + NADH + H+
Compartment: mitochondrial matrix
Catalysed by: LOC108340493, L-malate dehydrogenase (NAD+) activity (EC 1.1.1.37)
Leads to: step 1

(9) MAL [mitochondrial matrix]->PYR [mitochondrial matrix]
Equation: MAL + NAD+ → PYR + NADH + H+ + CO2
Compartment: mitochondrial matrix
Catalysed by: Malate dehydrogenase (decarboxylating), malate dehydrogenase (decarboxylating) (NAD+) activity (EC 1.1.1.39)
Where:
  PYR = pyruvate
  Malate dehydrogenase (decarboxylating) = any of Homologues of Malate dehydrogenase (decarboxylating) (LOC_Os10g35960), LR48_Vigan11g158400
  Homologues of Malate dehydrogenase (decarboxylating) (LOC_Os10g35960) = any of LOC108347684, LOC108327762

Genes (21): LOC108322751, LOC108326454, LOC108326512, LOC108326572, LOC108327762, LOC108334387, LOC108338056, LOC108340493, LOC108343408, LOC108343805, LOC108347684, LR48_Vigan01g170800, LR48_Vigan01g185800, LR48_Vigan02g103500, LR48_Vigan02g266300, LR48_Vigan05g034700, LR48_Vigan06g044700, LR48_Vigan06g054700, LR48_Vigan06g054800, LR48_Vigan11g158400, LR48_Vigan499s005200

Name of the pathway: TCA cycle (plant)
Plant Reactome R-VAN-1119533; GO: tricarboxylic acid cycle (GO:0006099)

Parent pathway: Generation of precursor metabolites and energy